# Nicotinate and nicotinamide metabolism - Acinetobacter radioresistens
KEGG pathway arj00760
Organism: Acinetobacter radioresistens (Prokaryotes > Bacteria > other Gammaproteobacteria > Acinetobacter)
Derived from the reference map by orthology, which does not show that the pathway is active here.
Only part of this genome's gene assignments is listed here.
Class: Metabolism > Metabolism of cofactors and vitamins

[NAD biosynthesis, aspartate => quinolinate => NAD (module M00115, partly present)]
Step 1: L-Aspartate => Iminoaspartate. L-Aspartate + Oxygen <=> Iminoaspartate + Hydrogen peroxide (R00481, EC 1.4.3.16). Catalysed by L-aspartate oxidase: DOM24_09360. Alternatively: L-Aspartate + NAD+ <=> Iminoaspartate + NADH + H+ (R07410, EC 1.4.1.21). Catalysed by aspartate dehydrogenase: DOM24_08175. Alternatively: L-Aspartate + NADP+ <=> Iminoaspartate + NADPH + H+ (R07407, EC 1.4.1.21). Catalysed by aspartate dehydrogenase: DOM24_08175.
Step 2: Iminoaspartate => Quinolinate. Quinolinate + 2 H2O + Orthophosphate <=> Iminoaspartate + Glycerone phosphate (R04292, EC 2.5.1.72). Catalysed by quinolinate synthase: DOM24_12145.
Step 3: Quinolinate => Nicotinate D-ribonucleotide. Nicotinate D-ribonucleotide + Diphosphate + CO2 <=> Quinolinate + 5-Phospho-alpha-D-ribose 1-diphosphate (R03348, EC 2.4.2.19). Catalysed by nicotinate-nucleotide pyrophosphorylase (carboxylating): DOM24_00210.
Step 4: Nicotinate D-ribonucleotide <=> Deamino-NAD+. Reaction R03005.
Step 5: Deamino-NAD+ => NAD+. ATP + Deamino-NAD+ + L-Glutamine + H2O <=> AMP + Diphosphate + NAD+ + L-Glutamate (R00257, EC 6.3.5.1). Catalysed by NAD+ synthase (glutamine-hydrolysing): DOM24_03455.

[Further reactions]
Succinate semialdehyde => Succinate. Succinate semialdehyde + NAD+ + H2O <=> Succinate + NADH + H+ (R00713, EC 1.2.1.16). Catalysed by succinate-semialdehyde dehydrogenase / glutarate-semialdehyde dehydrogenase: DOM24_00500, DOM24_08715, DOM24_08745.
Succinate semialdehyde => Succinate. Succinate semialdehyde + NADP+ + H2O <=> Succinate + NADPH + H+ (R00714, EC 1.2.1.16, 1.2.1.79). Catalysed by succinate-semialdehyde dehydrogenase / glutarate-semialdehyde dehydrogenase: DOM24_00500, DOM24_08715, DOM24_08745.
Nicotinate D-ribonucleotide <=> Nicotinate. Nicotinate D-ribonucleotide + Diphosphate + ADP + Orthophosphate <=> Nicotinate + 5-Phospho-alpha-D-ribose 1-diphosphate + ATP + H2O + H+ (R01724, EC 6.3.4.21). Catalysed by nicotinate phosphoribosyltransferase: pncB (DOM24_13900).
Nicotinate D-ribonucleotide => Nicotinate D-ribonucleoside. Nicotinate D-ribonucleotide + H2O <=> Nicotinate D-ribonucleoside + Orthophosphate (R03346, EC 3.1.3.5). Catalysed by 5'/3'-nucleotidase: DOM24_04455.
Deamino-NAD+ => Nicotinate D-ribonucleotide. Deamino-NAD+ + H2O <=> AMP + Nicotinate D-ribonucleotide (R03004, EC 3.6.1.22, 3.6.1.9). Catalysed by NAD+ diphosphatase: DOM24_09940; nucleoside triphosphate diphosphatase: DOM24_02450.
Nicotinamide => Nicotinate. Nicotinamide + H2O <=> Nicotinate + Ammonia (R01268, EC 3.5.1.19). Catalysed by nicotinamidase/pyrazinamidase: DOM24_14045.
NAD+ => Nicotinamide D-ribonucleotide. NAD+ + H2O <=> AMP + Nicotinamide D-ribonucleotide (R00103, EC 3.6.1.22, 3.6.1.9). Catalysed by NAD+ diphosphatase: DOM24_09940; nucleoside triphosphate diphosphatase: DOM24_02450.
NAD+ => NADP+. ATP + NAD+ <=> ADP + NADP+ (R00104, EC 2.7.1.23). Catalysed by NAD+ kinase: DOM24_08900.
NAD+ <=> NADP+. NADPH + NAD+ <=> NADP+ + NADH (R00112, EC 1.6.1.1). Catalysed by NAD(P) transhydrogenase: DOM24_09145.
NAD+ => Nicotinamide. NAD+ + Histone N6-acetyl-L-lysine + H2O <=> Nicotinamide + Histone-L-lysine + O-Acetyl-ADP-ribose + H+ (R10633, EC 2.3.1.286). Catalysed by NAD-dependent protein deacetylase/lipoamidase: DOM24_07590.
NAD+ => Nicotinamide. NAD+ + Protein N6-acetyl-L-lysine + H2O <=> Nicotinamide + Protein lysine + O-Acetyl-ADP-ribose + H+ (R10634, EC 2.3.1.286). Catalysed by NAD-dependent protein deacetylase/lipoamidase: DOM24_07590.
NAD+ <=> NADP+. NADPH + NAD+ + H+ <=> NADP+ + NADH + H+ (R13176, EC 7.1.1.1). Catalysed by proton-translocating NAD(P)+ transhydrogenase subunit alpha: DOM24_02385, DOM24_02390; proton-translocating NAD(P)+ transhydrogenase subunit beta: DOM24_02395.
Nicotinamide D-ribonucleotide => Nicotinate D-ribonucleotide. Nicotinamide D-ribonucleotide + H2O <=> Nicotinate D-ribonucleotide + Ammonia (R02322, EC 3.5.1.42). Catalysed by nicotinamide-nucleotide amidase: DOM24_05900, DOM24_13500.
Nicotinamide D-ribonucleotide => Nicotinamide-beta-riboside. Nicotinamide D-ribonucleotide + H2O <=> Nicotinamide-beta-riboside + Orthophosphate (R02323, EC 3.1.3.5). Catalysed by 5'/3'-nucleotidase: DOM24_04455.
